Pathway: Fatty acid biosynthesis - Lysinibacillus macroides
KEGG pathway lmac00061
Organism: Lysinibacillus macroides (Prokaryotes > Bacteria > Bacilli > Lysinibacillus)
Genes are placed on KEGG's reference pathway by orthology. The organism may not use every step.
Class: Metabolism > Lipid metabolism

[Fatty acid biosynthesis, elongation (module M00083, complete in this genome)]
Step 1: Acetyl-[acyl-carrier protein] + Malonyl-[acyl-carrier protein] => Acetoacetyl-[acp]. Acetyl-[acyl-carrier protein] + Malonyl-[acyl-carrier protein] <=> Acetoacetyl-[acp] + CO2 + Acyl-carrier protein (R04355, EC 2.3.1.179). Catalysed by 3-oxoacyl-[acyl-carrier-protein] synthase II: fabF (I6G82_07650), fabF (I6G82_14770).
Step 2: Acetoacetyl-[acp] <=> (3R)-3-Hydroxybutanoyl-[acyl-carrier protein]. (3R)-3-Hydroxybutanoyl-[acyl-carrier protein] + NADP+ <=> Acetoacetyl-[acp] + NADPH + H+ (R04533, EC 1.1.1.100). Catalysed by 3-oxoacyl-[acyl-carrier protein] reductase: I6G82_07570, fabG (I6G82_09145), I6G82_10695, I6G82_12985, fabG (I6G82_13505), I6G82_14170.
Step 3: (3R)-3-Hydroxybutanoyl-[acyl-carrier protein] <=> But-2-enoyl-[acyl-carrier protein]. (3R)-3-Hydroxybutanoyl-[acyl-carrier protein] <=> But-2-enoyl-[acyl-carrier protein] + H2O (R04428, EC 4.2.1.59). Catalysed by 3-hydroxyacyl-[acyl-carrier-protein] dehydratase: fabZ (I6G82_15480).
Step 4: But-2-enoyl-[acyl-carrier protein] <=> Butyryl-[acp]. Butyryl-[acp] + NAD+ <=> But-2-enoyl-[acyl-carrier protein] + NADH + H+ (R04429, EC 1.3.1.9). Catalysed by enoyl-[acyl-carrier protein] reductase I: I6G82_11295. Alternatively: Butyryl-[acp] + NADP+ <=> But-2-enoyl-[acyl-carrier protein] + NADPH + H+ (R04430, EC 1.3.1.10). Catalysed by enoyl-[acyl-carrier protein] reductase I: I6G82_11295.
Step 5: Butyryl-[acp] + Malonyl-[acyl-carrier protein] => 3-Oxohexanoyl-[acp]. Butyryl-[acp] + Malonyl-[acyl-carrier protein] <=> 3-Oxohexanoyl-[acp] + CO2 + Acyl-carrier protein (R04952, EC 2.3.1.179). Catalysed by 3-oxoacyl-[acyl-carrier-protein] synthase II: fabF.
Step 6: 3-Oxohexanoyl-[acp] <=> (3R)-3-Hydroxyhexanoyl-[acyl-carrier protein]. (3R)-3-Hydroxyhexanoyl-[acyl-carrier protein] + NADP+ <=> 3-Oxohexanoyl-[acp] + NADPH + H+ (R04953, EC 1.1.1.100). Catalysed by 3-oxoacyl-[acyl-carrier protein] reductase: I6G82_07570, fabG, I6G82_10695, I6G82_12985, I6G82_14170.
Step 7: (3R)-3-Hydroxyhexanoyl-[acyl-carrier protein] <=> trans-Hex-2-enoyl-[acp]. (3R)-3-Hydroxyhexanoyl-[acyl-carrier protein] <=> trans-Hex-2-enoyl-[acp] + H2O (R04954, EC 4.2.1.59). Catalysed by 3-hydroxyacyl-[acyl-carrier-protein] dehydratase: fabZ.
Step 8: trans-Hex-2-enoyl-[acp] <=> Hexanoyl-[acp]. Hexanoyl-[acp] + NAD+ <=> trans-Hex-2-enoyl-[acp] + NADH + H+ (R04955, EC 1.3.1.9). Catalysed by enoyl-[acyl-carrier protein] reductase I: I6G82_11295. Alternatively: Hexanoyl-[acp] + NADP+ <=> trans-Hex-2-enoyl-[acp] + NADPH + H+ (R04956, EC 1.3.1.10). Catalysed by enoyl-[acyl-carrier protein] reductase I: I6G82_11295.
Step 9: Hexanoyl-[acp] + Malonyl-[acyl-carrier protein] => 3-Oxooctanoyl-[acp]. Hexanoyl-[acp] + Malonyl-[acyl-carrier protein] <=> 3-Oxooctanoyl-[acp] + CO2 + Acyl-carrier protein (R04957, EC 2.3.1.179). Catalysed by 3-oxoacyl-[acyl-carrier-protein] synthase II: fabF.
Step 10: 3-Oxooctanoyl-[acp] <=> (3R)-3-Hydroxyoctanoyl-[acyl-carrier protein]. (3R)-3-Hydroxyoctanoyl-[acyl-carrier protein] + NADP+ <=> 3-Oxooctanoyl-[acp] + NADPH + H+ (R04536, EC 1.1.1.100). Catalysed by 3-oxoacyl-[acyl-carrier protein] reductase: I6G82_07570, fabG, I6G82_10695, I6G82_12985, I6G82_14170.
Step 11: (3R)-3-Hydroxyoctanoyl-[acyl-carrier protein] <=> trans-Oct-2-enoyl-[acp]. (3R)-3-Hydroxyoctanoyl-[acyl-carrier protein] <=> trans-Oct-2-enoyl-[acp] + H2O (R04537, EC 4.2.1.59). Catalysed by 3-hydroxyacyl-[acyl-carrier-protein] dehydratase: fabZ.
Step 12: trans-Oct-2-enoyl-[acp] <=> Octanoyl-[acp]. Octanoyl-[acp] + NAD+ <=> trans-Oct-2-enoyl-[acp] + NADH + H+ (R04958, EC 1.3.1.9). Catalysed by enoyl-[acyl-carrier protein] reductase I: I6G82_11295. Alternatively: Octanoyl-[acp] + NADP+ <=> trans-Oct-2-enoyl-[acp] + NADPH + H+ (R04959, EC 1.3.1.10). Catalysed by enoyl-[acyl-carrier protein] reductase I: I6G82_11295.
Step 13: Octanoyl-[acp] + Malonyl-[acyl-carrier protein] => 3-Oxodecanoyl-[acp]. Octanoyl-[acp] + Malonyl-[acyl-carrier protein] <=> 3-Oxodecanoyl-[acp] + CO2 + Acyl-carrier protein (R04960, EC 2.3.1.179). Catalysed by 3-oxoacyl-[acyl-carrier-protein] synthase II: fabF.
Step 14: 3-Oxodecanoyl-[acp] <=> (3R)-3-Hydroxydecanoyl-[acyl-carrier protein]. (3R)-3-Hydroxydecanoyl-[acyl-carrier protein] + NADP+ <=> 3-Oxodecanoyl-[acp] + NADPH (R04534, EC 1.1.1.100). Catalysed by 3-oxoacyl-[acyl-carrier protein] reductase: I6G82_07570, fabG, I6G82_10695, I6G82_12985, I6G82_14170.
Step 15: (3R)-3-Hydroxydecanoyl-[acyl-carrier protein] <=> trans-Dec-2-enoyl-[acp]. (3R)-3-Hydroxydecanoyl-[acyl-carrier protein] <=> trans-Dec-2-enoyl-[acp] + H2O (R04535, EC 4.2.1.59). Catalysed by 3-hydroxyacyl-[acyl-carrier-protein] dehydratase: fabZ.
Step 16: trans-Dec-2-enoyl-[acp] <=> Decanoyl-[acp]. Decanoyl-[acp] + NAD+ <=> trans-Dec-2-enoyl-[acp] + NADH + H+ (R04961, EC 1.3.1.9). Catalysed by enoyl-[acyl-carrier protein] reductase I: I6G82_11295. Alternatively: Decanoyl-[acp] + NADP+ <=> trans-Dec-2-enoyl-[acp] + NADPH + H+ (R04962, EC 1.3.1.10). Catalysed by enoyl-[acyl-carrier protein] reductase I: I6G82_11295.
Step 17: Decanoyl-[acp] + Malonyl-[acyl-carrier protein] => 3-Oxododecanoyl-[acp]. Decanoyl-[acp] + Malonyl-[acyl-carrier protein] <=> 3-Oxododecanoyl-[acp] + CO2 + Acyl-carrier protein (R04963, EC 2.3.1.179). Catalysed by 3-oxoacyl-[acyl-carrier-protein] synthase II: fabF.
Step 18: 3-Oxododecanoyl-[acp] <=> (3R)-3-Hydroxydodecanoyl-[acyl-carrier protein]. (3R)-3-Hydroxydodecanoyl-[acyl-carrier protein] + NADP+ <=> 3-Oxododecanoyl-[acp] + NADPH + H+ (R04964, EC 1.1.1.100). Catalysed by 3-oxoacyl-[acyl-carrier protein] reductase: I6G82_07570, fabG, I6G82_10695, I6G82_12985, I6G82_14170.
Step 19: (3R)-3-Hydroxydodecanoyl-[acyl-carrier protein] <=> trans-Dodec-2-enoyl-[acp]. (3R)-3-Hydroxydodecanoyl-[acyl-carrier protein] <=> trans-Dodec-2-enoyl-[acp] + H2O (R04965, EC 4.2.1.59). Catalysed by 3-hydroxyacyl-[acyl-carrier-protein] dehydratase: fabZ.
Step 20: trans-Dodec-2-enoyl-[acp] <=> Dodecanoyl-[acyl-carrier protein]. Dodecanoyl-[acyl-carrier protein] + NAD+ <=> trans-Dodec-2-enoyl-[acp] + NADH + H+ (R04724, EC 1.3.1.9). Catalysed by enoyl-[acyl-carrier protein] reductase I: I6G82_11295. Alternatively: Dodecanoyl-[acyl-carrier protein] + NADP+ <=> trans-Dodec-2-enoyl-[acp] + NADPH + H+ (R04725, EC 1.3.1.10). Catalysed by enoyl-[acyl-carrier protein] reductase I: I6G82_11295.
Step 21: Dodecanoyl-[acyl-carrier protein] + Malonyl-[acyl-carrier protein] => 3-Oxotetradecanoyl-[acp]. Dodecanoyl-[acyl-carrier protein] + Malonyl-[acyl-carrier protein] <=> 3-Oxotetradecanoyl-[acp] + CO2 + Acyl-carrier protein (R04726, EC 2.3.1.179). Catalysed by 3-oxoacyl-[acyl-carrier-protein] synthase II: fabF.
Step 22: 3-Oxotetradecanoyl-[acp] <=> (3R)-3-Hydroxytetradecanoyl-[acyl-carrier protein]. (3R)-3-Hydroxytetradecanoyl-[acyl-carrier protein] + NADP+ <=> 3-Oxotetradecanoyl-[acp] + NADPH + H+ (R04566, EC 1.1.1.100). Catalysed by 3-oxoacyl-[acyl-carrier protein] reductase: I6G82_07570, fabG, I6G82_10695, I6G82_12985, I6G82_14170.
Step 23: (3R)-3-Hydroxytetradecanoyl-[acyl-carrier protein] <=> trans-Tetradec-2-enoyl-[acp]. (3R)-3-Hydroxytetradecanoyl-[acyl-carrier protein] <=> trans-Tetradec-2-enoyl-[acp] + H2O (R04568, EC 4.2.1.59). Catalysed by 3-hydroxyacyl-[acyl-carrier-protein] dehydratase: fabZ.
Step 24: trans-Tetradec-2-enoyl-[acp] <=> Tetradecanoyl-[acp]. Tetradecanoyl-[acp] + NAD+ <=> trans-Tetradec-2-enoyl-[acp] + NADH + H+ (R04966, EC 1.3.1.9). Catalysed by enoyl-[acyl-carrier protein] reductase I: I6G82_11295. Alternatively: Tetradecanoyl-[acp] + NADP+ <=> trans-Tetradec-2-enoyl-[acp] + NADPH + H+ (R04967, EC 1.3.1.10). Catalysed by enoyl-[acyl-carrier protein] reductase I: I6G82_11295.
Step 25: Tetradecanoyl-[acp] + Malonyl-[acyl-carrier protein] => 3-Oxohexadecanoyl-[acp]. Tetradecanoyl-[acp] + Malonyl-[acyl-carrier protein] <=> 3-Oxohexadecanoyl-[acp] + CO2 + Acyl-carrier protein (R04968, EC 2.3.1.179). Catalysed by 3-oxoacyl-[acyl-carrier-protein] synthase II: fabF.
Step 26: 3-Oxohexadecanoyl-[acp] <=> (3R)-3-Hydroxypalmitoyl-[acyl-carrier protein]. (3R)-3-Hydroxypalmitoyl-[acyl-carrier protein] + NADP+ <=> 3-Oxohexadecanoyl-[acp] + NADPH + H+ (R04543, EC 1.1.1.100). Catalysed by 3-oxoacyl-[acyl-carrier protein] reductase: I6G82_07570, fabG, I6G82_10695, I6G82_12985, I6G82_14170.
Step 27: (3R)-3-Hydroxypalmitoyl-[acyl-carrier protein] <=> trans-Hexadec-2-enoyl-[acp]. (3R)-3-Hydroxypalmitoyl-[acyl-carrier protein] <=> trans-Hexadec-2-enoyl-[acp] + H2O (R04544, EC 4.2.1.59). Catalysed by 3-hydroxyacyl-[acyl-carrier-protein] dehydratase: fabZ.
Step 28: trans-Hexadec-2-enoyl-[acp] <=> Hexadecanoyl-[acp]. Hexadecanoyl-[acp] + NAD+ <=> trans-Hexadec-2-enoyl-[acp] + NADH + H+ (R04969, EC 1.3.1.9). Catalysed by enoyl-[acyl-carrier protein] reductase I: I6G82_11295. Alternatively: Hexadecanoyl-[acp] + NADP+ <=> trans-Hexadec-2-enoyl-[acp] + NADPH + H+ (R04970, EC 1.3.1.10). Catalysed by enoyl-[acyl-carrier protein] reductase I: I6G82_11295.

[Fatty acid biosynthesis, initiation (module M00082, complete in this genome)]
Step 1: Acetyl-CoA <=> Malonyl-CoA. ATP + Acetyl-CoA + HCO3- <=> ADP + Orthophosphate + Malonyl-CoA (R00742, EC 6.4.1.2). Catalysed by acetyl-CoA carboxylase, biotin carboxylase subunit: accC (I6G82_05425), I6G82_16205; acetyl-CoA carboxylase carboxyl transferase subunit alpha: I6G82_03080; acetyl-CoA carboxylase carboxyl transferase subunit beta: I6G82_03075; acetyl-CoA carboxylase biotin carboxyl carrier protein: accB (I6G82_05420), I6G82_16200.
Step 2: Malonyl-CoA => Malonyl-[acyl-carrier protein]. Malonyl-CoA + Acyl-carrier protein <=> CoA + Malonyl-[acyl-carrier protein] (R01626, EC 2.3.1.39). Catalysed by [acyl-carrier-protein] S-malonyltransferase: fabD (I6G82_13510).
Step 3: From the substrate of step 1: Acetyl-CoA => Acetyl-[acyl-carrier protein]. Reaction R01624. No gene is listed for this step.
Step 4: Acetyl-[acyl-carrier protein] + Malonyl-[acyl-carrier protein] => Acetoacetyl-[acp]. Reaction R04355 (fabF), as in step 1 of module M00083.
* Alternative to steps 3-4: Acetyl-CoA + Malonyl-[acyl-carrier protein] => Acetoacetyl-[acp]. Acetyl-CoA + Malonyl-[acyl-carrier protein] <=> Acetoacetyl-[acp] + CoA + CO2 (R10707, EC 2.3.1.180). Catalysed by 3-oxoacyl-[acyl-carrier-protein] synthase III: I6G82_14775.

[Further reactions]
* Hexadecanoic acid => Palmitoyl-CoA. ATP + Hexadecanoic acid + CoA <=> AMP + Palmitoyl-CoA + Diphosphate (R01280, EC 6.2.1.3). Catalysed by long-chain-fatty-acid---CoA ligase: I6G82_00540, I6G82_03380, I6G82_05325, I6G82_23215.
* Acyl-[acyl-carrier protein] + Malonyl-[acyl-carrier protein] => 3-Oxoacyl-[acyl-carrier protein]. Acyl-[acyl-carrier protein] + Malonyl-[acyl-carrier protein] <=> 3-Oxoacyl-[acyl-carrier protein] + CO2 + Acyl-carrier protein (R02768, EC 2.3.1.179). Catalysed by 3-oxoacyl-[acyl-carrier-protein] synthase II: fabF.
* 3-Oxoacyl-[acyl-carrier protein] <=> (3R)-3-Hydroxyacyl-[acyl-carrier protein]. (3R)-3-Hydroxyacyl-[acyl-carrier protein] + NADP+ <=> 3-Oxoacyl-[acyl-carrier protein] + NADPH + H+ (R02767, EC 1.1.1.100). Catalysed by 3-oxoacyl-[acyl-carrier protein] reductase: I6G82_07570, fabG, I6G82_10695, I6G82_12985, I6G82_14170.
* (3R)-3-Hydroxyacyl-[acyl-carrier protein] <=> trans-2,3-Dehydroacyl-[acyl-carrier protein]. (3R)-3-Hydroxyacyl-[acyl-carrier protein] <=> trans-2,3-Dehydroacyl-[acyl-carrier protein] + H2O (R10208, EC 4.2.1.59). Catalysed by 3-hydroxyacyl-[acyl-carrier-protein] dehydratase: fabZ.
* trans-2,3-Dehydroacyl-[acyl-carrier protein] <=> Acyl-[acyl-carrier protein]. Acyl-[acyl-carrier protein] + NAD+ <=> trans-2,3-Dehydroacyl-[acyl-carrier protein] + NADH + H+ (R01403, EC 1.3.1.9). Catalysed by enoyl-[acyl-carrier protein] reductase I: I6G82_11295.
* trans-2,3-Dehydroacyl-[acyl-carrier protein] <=> Acyl-[acyl-carrier protein]. Acyl-[acyl-carrier protein] + NADP+ <=> trans-2,3-Dehydroacyl-[acyl-carrier protein] + NADPH + H+ (R01404, EC 1.3.1.10). Catalysed by enoyl-[acyl-carrier protein] reductase I: I6G82_11295.
* Hexadecanoyl-[acp] + Malonyl-[acyl-carrier protein] => 3-Oxostearoyl-[acp]. Hexadecanoyl-[acp] + Malonyl-[acyl-carrier protein] <=> 3-Oxostearoyl-[acp] + Acyl-carrier protein + CO2 (R07762, EC 2.3.1.179). Catalysed by 3-oxoacyl-[acyl-carrier-protein] synthase II: fabF.
* 3-Oxostearoyl-[acp] <=> (3R)-3-Hydroxyoctadecanoyl-[acyl-carrier protein]. 3-Oxostearoyl-[acp] + NADPH + H+ <=> (3R)-3-Hydroxyoctadecanoyl-[acyl-carrier protein] + NADP+ (R07763, EC 1.1.1.100). Catalysed by 3-oxoacyl-[acyl-carrier protein] reductase: I6G82_07570, fabG, I6G82_10695, I6G82_12985, I6G82_14170.
* (3R)-3-Hydroxyoctadecanoyl-[acyl-carrier protein] <=> (2E)-Octadecenoyl-[acp]. (3R)-3-Hydroxyoctadecanoyl-[acyl-carrier protein] <=> (2E)-Octadecenoyl-[acp] + H2O (R07764, EC 2.3.1.-, 4.2.1.-). Catalysed by 3-hydroxyacyl-[acyl-carrier-protein] dehydratase: fabZ.
* (2E)-Octadecenoyl-[acp] <=> Octadecanoyl-[acyl-carrier protein]. (2E)-Octadecenoyl-[acp] + NADH + H+ <=> Octadecanoyl-[acyl-carrier protein] + NAD+ (R07765, EC 1.3.1.9). Catalysed by enoyl-[acyl-carrier protein] reductase I: I6G82_11295.
* Long-chain fatty acid => Long-chain acyl-CoA. ATP + Long-chain fatty acid + CoA <=> AMP + Diphosphate + Long-chain acyl-CoA (R00390, EC 6.2.1.3). Catalysed by long-chain-fatty-acid---CoA ligase: I6G82_00540, I6G82_03380, I6G82_05325, I6G82_23215.

[Other genes on the map]
* acpP (I6G82_13500): acyl carrier protein [K02078]

[Modules complete in this genome]
* beta-Oxidation, acyl-CoA synthesis (M00086)
* Fatty acid biosynthesis, initiation (M00082)
* Fatty acid biosynthesis, elongation (M00083)
